Organism: Pseudomonas poae. Proteins placed by automatic annotation (unreviewed entries).

Sub-pathway: L-kynurenine from L-tryptophan
Step 1 of 2: tryptophan 2,3-dioxygenase (EC 1.13.11.11). Genes: kynA (CQZ99_28195, A0A2S9E002)
  L-tryptophan + O2 = N-formyl-L-kynurenine [RHEA:24536]
Step 2 of 2: arylformamidase (EC 3.5.1.9). Genes: kynB (CQZ99_28190, A0A2S9DZX6)
  N-formyl-L-kynurenine + H2O = L-kynurenine + formate + H(+) [RHEA:13009]

Pathway: L-tryptophan degradation via kynurenine pathway (amino-acid degradation) in Pseudomonas poae.
